Pyridoxine 5'-phosphate biosynthesis in Sphingomonas xanthus

Class: Cofactor biosynthesis. Proteins placed by automatic annotation (unreviewed entries).

Sub-pathway: pyridoxine 5'-phosphate from D-erythrose 4-phosphate
Step 4 of 5: 4-hydroxythreonine-4-phosphate dehydrogenase (EC 1.1.1.262). Genes: pdxA (FMM02_10005, A0A516ITM9)
  4-(phosphooxy)-L-threonine + NAD(+) = 3-amino-2-oxopropyl phosphate + CO2 + NADH [RHEA:32275]
Step 5 of 5: pyridoxine 5'-phosphate synthase (EC 2.6.99.2). Genes: pdxJ (FMM02_06805, A0A516IS02)
  3-amino-2-oxopropyl phosphate + 1-deoxy-D-xylulose 5-phosphate = pyridoxine 5'-phosphate + phosphate + 2 H2O + H(+) [RHEA:15265]
